L-histidine biosynthesis in Chitinibacter fontanus

Class: Amino-acid biosynthesis. Proteins placed by automatic annotation (unreviewed entries).

Sub-pathway: L-histidine from 5-phospho-alpha-D-ribose 1-diphosphate
Step 1 of 9: ATP phosphoribosyltransferase (EC 2.4.2.17). Genes: hisG (HZU75_09855, A0A7D5VA17)
  1-(5-phospho-beta-D-ribosyl)-ATP + diphosphate = 5-phospho-alpha-D-ribose 1-diphosphate + ATP [RHEA:18473]
Step 2 of 9: phosphoribosyl-ATP diphosphatase (EC 3.6.1.31). Genes: hisE (HZU75_09760, A0A7D5VA52)
  1-(5-phospho-beta-D-ribosyl)-ATP + H2O = 1-(5-phospho-beta-D-ribosyl)-5'-AMP + diphosphate + H(+) [RHEA:22828]
Step 3 of 9: phosphoribosyl-AMP cyclohydrolase (EC 3.5.4.19); phosphoribosyl-ATP diphosphatase (EC 3.6.1.31). Genes: hisI (HZU75_09765, A0A7D5V9Z6)
  1-(5-phospho-beta-D-ribosyl)-5'-AMP + H2O = 1-(5-phospho-beta-D-ribosyl)-5-[(5-phospho-beta-D-ribosylamino)methylideneamino]imidazole-4-carboxamide [RHEA:20049]
  1-(5-phospho-beta-D-ribosyl)-ATP + H2O = 1-(5-phospho-beta-D-ribosyl)-5'-AMP + diphosphate + H(+) [RHEA:22828]
Step 4 of 9: 1-(5-phosphoribosyl)-5-[(5-phosphoribosylamino)methylideneamino]imidazole-4-carboxamide isomerase (EC 5.3.1.16). Genes: hisA (HZU75_09785, A0A7D5Z6L7)
  1-(5-phospho-beta-D-ribosyl)-5-[(5-phospho-beta-D-ribosylamino)methylideneamino]imidazole-4-carboxamide = 5-[(5-phospho-1-deoxy-D-ribulos-1-ylimino)methylamino]-1-(5-phospho-beta-D-ribosyl)imidazole-4-carboxamide [RHEA:15469]
Step 5 of 9: imidazole glycerol-phosphate synthase (EC 4.3.2.10). Genes: hisF (HZU75_09775, A0A7D5Z3Y2)
  5-[(5-phospho-1-deoxy-D-ribulos-1-ylimino)methylamino]-1-(5-phospho-beta-D-ribosyl)imidazole-4-carboxamide + L-glutamine = D-erythro-1-(imidazol-4-yl)glycerol 3-phosphate + 5-amino-1-(5-phospho-beta-D-ribosyl)imidazole-4-carboxamide + L-glutamate + H(+) [RHEA:24793]
Step 5 of 9: imidazole glycerol-phosphate synthase (EC 4.3.2.10); glutaminase (EC 3.5.1.2). Genes: hisH (HZU75_09790, A0A7D5ZEU7)
  5-[(5-phospho-1-deoxy-D-ribulos-1-ylimino)methylamino]-1-(5-phospho-beta-D-ribosyl)imidazole-4-carboxamide + L-glutamine = D-erythro-1-(imidazol-4-yl)glycerol 3-phosphate + 5-amino-1-(5-phospho-beta-D-ribosyl)imidazole-4-carboxamide + L-glutamate + H(+) [RHEA:24793]
  L-glutamine + H2O = L-glutamate + NH4(+) [RHEA:15889]
Step 6 of 9: imidazoleglycerol-phosphate dehydratase (EC 4.2.1.19). Genes: hisB (HZU75_09795, A0A7D5ZCZ7)
  D-erythro-1-(imidazol-4-yl)glycerol 3-phosphate = 3-(imidazol-4-yl)-2-oxopropyl phosphate + H2O [RHEA:11040]
Step 7 of 9: histidinol-phosphate transaminase (EC 2.6.1.9). Genes: hisC (HZU75_03140, A0A7D5ZCC4), hisC (HZU75_14920, A0A7D5ZJ54)
  L-histidinol phosphate + 2-oxoglutarate = 3-(imidazol-4-yl)-2-oxopropyl phosphate + L-glutamate [RHEA:23744]
Step 8 of 9: histidinol-phosphatase (EC 3.1.3.15). Genes: hisN (HZU75_13295, A0A7D5Z5J7)
  L-histidinol phosphate + H2O = L-histidinol + phosphate [RHEA:14465]
Step 9 of 9: histidinol dehydrogenase (EC 1.1.1.23). Genes: hisD (HZU75_09815, A0A7D5ZG01)
  L-histidinol + 2 NAD(+) + H2O = L-histidine + 2 NADH + 3 H(+) [RHEA:20641]

Not placed at a step:
Other members. Genes: hisZ (HZU75_15395, A0A7D5VBF8)
